Pathway: Teichoic acid biosynthesis - Faecalibacterium wellingii
KEGG pathway fah00552
Organism: Faecalibacterium wellingii (Prokaryotes > Bacteria > Clostridia > Faecalibacterium)
Derived from the reference map by orthology, which does not show that the pathway is active here.
Only part of this genome's gene assignments is listed here.
Class: Metabolism > Glycan biosynthesis and metabolism

Teichoic acids (TAs) are a class of cell surface glycopolymers found in the cell wall of Gram-positive bacteria. They are anionic polymers consisting of glycerol phosphate (GroP) or ribitol phosphate (RboP) repeat units linked by phosphodiester bonds. There are two types of teichoic acids: wall teichoic acid (WTA), which is attached to peptidoglycan by a disaccharide linkage unit, and lipoteichoic acid (LTA), which is attached to the plasma membrane by the Glc-DAG anchor. The repat units of both WTA and LTA may further be modified by glycosyl residues and/or D-alanine esters, generating structural variations.

Reactions
di-trans,poly-cis-Undecaprenyl diphosphate => di-trans,poly-cis-Undecaprenyl phosphate. di-trans,poly-cis-Undecaprenyl diphosphate + H2O <=> di-trans,poly-cis-Undecaprenyl phosphate + Orthophosphate (R05627, EC 3.6.1.27). Catalysed by undecaprenyl-diphosphatase: MTP37_12960.
